Reactions with no subsystem in Streptococcus agalactiae ERR2221173
Subsystem of AGORA2 Streptococcus agalactiae ERR2221173, a genome-scale metabolic model of Streptococcus agalactiae ERR2221173, version 2.01. It holds 8 reactions and 11 genes.

reaction | equation | compartment | EC | gene rule | PMID
ATPS4: ATP synthase (four protons for one ATP) | ADP [cytosol] + 4 H+ [extracellular space] + phosphate [cytosol] → ATP [cytosol] + H2O [cytosol] + 3 H+ [cytosol] | several | 3.6.3.14 | unknown gene and ERR2221173.contigs.RAST.CDS.1694 and ERR2221173.contigs.RAST.CDS.1692 and unknown genes and ERR2221173.contigs.RAST.CDS.1695 and ERR2221173.contigs.RAST.CDS.1696 and ERR2221173.contigs.RAST.CDS.1693 and unknown gene | -
CYTBD: cytochrome oxidase bd (ubiquinol-8: 2 protons) | 2 H+ [cytosol] + 0.5 O2 [cytosol] + Ubiquinol-8 [cytosol] → H2O [cytosol] + 2 H+ [extracellular space] + Ubiquinone-8 [cytosol] | several | 1.10.3.14 | (ERR2221173.contigs.RAST.CDS.1259 and ERR2221173.contigs.RAST.CDS.1260) or unknown genes and ERR2221173.contigs.RAST.CDS.1257 and ERR2221173.contigs.RAST.CDS.1258) | -
HYD1: hydrogenase (ubiquinone-8: 2 protons) | Hydrogen [cytosol] + 2 H+ [cytosol] + Ubiquinone-8 [cytosol] → 2 H+ [extracellular space] + Ubiquinol-8 [cytosol] | several | 1.12.99.6 | unknown genes and ERR2221173.contigs.RAST.CDS.1260 and unknown genes | -
NADH5: NADH dehydrogenase (ubiquinone-8 ) | H+ + NADH + Ubiquinone-8 → NAD+ + Ubiquinol-8 | cytosol | 1.6.5.3 | ERR2221173.contigs.RAST.CDS.1261 or ERR2221173.contigs.RAST.CDS.1588 | -
NADH9: NADH dehydrogenase (demethylmenaquinone-8 & 0 protons) | 2-Demethylmenaquinone 8 + H+ + NADH → 2-Demethylmenaquinol 8 + NAD+ | cytosol | 1.6.5.3 | ERR2221173.contigs.RAST.CDS.1261 or ERR2221173.contigs.RAST.CDS.1588 | -
CYTBD2: cytochrome oxidase bd (menaquinol-8: 2 protons) | 2 H+ [cytosol] + Menaquinol 8 [cytosol] + 0.5 O2 [cytosol] → H2O [cytosol] + 2 H+ [extracellular space] + Menaquinone 8 [cytosol] | several | 1.10.3.12 | ERR2221173.contigs.RAST.CDS.1260 or ERR2221173.contigs.RAST.CDS.1259 | -
NADH10: NADH dehydrogenase (menaquinone-8 & 0 protons) | H+ + Menaquinone 8 + NADH → Menaquinol 8 + NAD+ | cytosol | 1.6.5.3 | ERR2221173.contigs.RAST.CDS.1261 or ERR2221173.contigs.RAST.CDS.1588 | -
bio1 | 0.0030965 10-Formyltetrahydrofolate + 0.0030965 2-Demethylmenaquinone 8 + 0.0030965 5-Methyltetrahydrofolate + 0.0030965 acyl carrier protein + 0.025011 Peptidoglycan polymer (n subunits) + 0.0030965 Adenosylcobalamin + 0.42793 L-alanine + 0.0030965 S-Adenosyl-L-methionine + 0.2467 L-arginine + 0.20083 L-asparagine + 0.20083 L-aspartate + 40.1102 ATP + 0.0030965 calcium(2+) + 0.0030965 Chloride + 0.010648 cardiolipin (tetraoctadecanoyl, n-C18:0) + 0.010648 cardiolipin (14-methyl-hexadecanoyl, anteiso-C17) + 0.010648 cardiolipin (15-methyl-hexadecanoyl, iso-C17) + 0.0030965 CoA + 0.0030965 Co2+ + 0.084104 CTP + 0.0030965 Cu2+ + 0.076147 L-cysteine + 0.020737 dATP + 0.011309 dCTP + 0.011309 dGTP + DNA replication + 0.020737 dTTP + 0.0030965 FAD + 0.0030965 Fe2+ + 0.0030965 Fe3+ + 0.21909 L-glutamine + 0.21909 L-glutamate + 0.50987 Glycine + 0.001806 glycerol teichoic acid (n=45), linked, unsubstituted + 0.001806 glycerol teichoic acid (n=45), linked, D-ala substituted + 0.001806 glycerol teichoic acid (n=45), linked, glucose substituted + 0.0030965 Reduced glutathione + 0.13541 GTP + 35.5403 H2O + 0.079264 L-histidine + 0.2418 L-isoleucine + 0.0030965 potassium + 0.37539 L-leucine + 0.28544 L-lysine + 0.1278 L-methionine + 0.0030965 magnesium + 0.0030965 Mn2+ + 0.0030965 Menaquinone 8 + 0.0030965 NAD+ + 0.0030965 NADP+ + 0.010648 phosphatidylethanolamine (dioctadecanoyl, n-C18:0) + 0.010648 Phosphatidylethanolamine (14-methyl-hexadecanoyl, anteiso-C17) + 0.010648 Phosphatidylethanolamine (15-methyl-hexadecanoyl, iso-C17) + 0.010648 Phosphatidylglycerol (dioctadecanoyl, n-C18:0) + 0.010648 Phosphatidylglycerol (14-methyl-hexadecanoyl, anteiso-C17) + 0.010648 Phosphatidylglycerol (15-methyl-hexadecanoyl, iso-C17) + 0.15452 L-phenylalanine + 0.0030965 Protoheme + 0.18435 L-proline + Protein biosynthesis + 0.0030965 Putrescine + 0.0030965 Pyridoxal 5-phosphate + 0.0030965 Ubiquinone-8 + 0.0030965 Riboflavin + RNA transcription + 0.17946 L-serine + 0.0030965 Siroheme + 0.0030965 sulfate + 0.0030965 Spermidine + 0.001885 minor teichoic acid (acetylgalactosamine glucose phosphate, n=30) + 0.0030965 5,6,7,8-Tetrahydrofolate + 0.0030965 Thiamine diphosphate + 0.21107 L-threonine + 0.047202 L-tryptophan + 0.12068 L-tyrosine + 0.025011 Undecaprenyl diphosphate + 0.090832 UTP + 0.35223 L-valine + 0.0030965 Zinc → 0.025011 Peptidoglycan polymer (n-1 subunits) + 40 ADP + 0.0030965 apoprotein + Produced biomass + 0.0030965 Cobinamide + 0.0030965 5,6-Dimethylbenzimidazole + 40 H+ + 39.9969 phosphate + 0.48461 Diphosphate | cytosol | - | - | -

Genes: ERR2221173.contigs.RAST.CDS.1694, ERR2221173.contigs.RAST.CDS.1692, ERR2221173.contigs.RAST.CDS.1695, ERR2221173.contigs.RAST.CDS.1696, ERR2221173.contigs.RAST.CDS.1693, ERR2221173.contigs.RAST.CDS.1259, ERR2221173.contigs.RAST.CDS.1260, ERR2221173.contigs.RAST.CDS.1257, ERR2221173.contigs.RAST.CDS.1258, ERR2221173.contigs.RAST.CDS.1261, ERR2221173.contigs.RAST.CDS.1588